Organism: Fusarium odoratissimum. Proteins placed by automatic annotation (unreviewed entries).

Sub-pathway: 5-amino-1-(5-phospho-D-ribosyl)imidazole from N(2)-formyl-N(1)-(5-phospho-D-ribosyl)glycinamide
Step 2 of 2: phosphoribosylformylglycinamidine cyclo-ligase (EC 6.3.3.1). Genes: FOC4_g10008208 (N1RKM4), FOC4_g10008209 (N1RPP8), FOC4_g10008207 (N1RV04)
  2-formamido-N(1)-(5-O-phospho-beta-D-ribosyl)acetamidine + ATP = 5-amino-1-(5-phospho-beta-D-ribosyl)imidazole + ADP + phosphate + H(+) [RHEA:23032]
Step 2 of 2: phosphoribosylformylglycinamidine cyclo-ligase (EC 6.3.3.1); phosphoribosylamine--glycine ligase (EC 6.3.4.13). Genes: FOC4_g10009157 (N1RXX8)
  2-formamido-N(1)-(5-O-phospho-beta-D-ribosyl)acetamidine + ATP = 5-amino-1-(5-phospho-beta-D-ribosyl)imidazole + ADP + phosphate + H(+) [RHEA:23032]
  5-phospho-beta-D-ribosylamine + glycine + ATP = N(1)-(5-phospho-beta-D-ribosyl)glycinamide + ADP + phosphate + H(+) [RHEA:17453]

Sub-pathway: 5-amino-1-(5-phospho-D-ribosyl)imidazole-4-carboxylate from 5-amino-1-(5-phospho-D-ribosyl)imidazole (carboxylase route)
Step 1 of 1: phosphoribosylaminoimidazole carboxylase (EC 4.1.1.21). Genes: FOC4_g10013214 (N1R9P9)
  5-amino-1-(5-phospho-D-ribosyl)imidazole-4-carboxylate + H(+) = 5-amino-1-(5-phospho-beta-D-ribosyl)imidazole + CO2 [RHEA:10792]

Sub-pathway: 5-amino-1-(5-phospho-D-ribosyl)imidazole-4-carboxamide from 5-amino-1-(5-phospho-D-ribosyl)imidazole-4-carboxylate
Step 2 of 2: adenylosuccinate lyase (EC 4.3.2.2). Genes: FOC4_g10002569 (N1S5I5)
  N(6)-(1,2-dicarboxyethyl)-AMP = fumarate + AMP [RHEA:16853]
  (2S)-2-[5-amino-1-(5-phospho-beta-D-ribosyl)imidazole-4-carboxamido]succinate = 5-amino-1-(5-phospho-beta-D-ribosyl)imidazole-4-carboxamide + fumarate [RHEA:23920]

Sub-pathway: IMP from 5-formamido-1-(5-phospho-D-ribosyl)imidazole-4-carboxamide
Step 1 of 1: IMP cyclohydrolase (EC 3.5.4.10); phosphoribosylaminoimidazolecarboxamide formyltransferase (EC 2.1.2.3). Genes: FOC4_g10015117 (N1R9L0)
  IMP + H2O = 5-formamido-1-(5-phospho-D-ribosyl)imidazole-4-carboxamide [RHEA:18445]
  (6R)-10-formyltetrahydrofolate + 5-amino-1-(5-phospho-beta-D-ribosyl)imidazole-4-carboxamide = 5-formamido-1-(5-phospho-D-ribosyl)imidazole-4-carboxamide + (6S)-5,6,7,8-tetrahydrofolate [RHEA:22192]

Sub-pathway: N(1)-(5-phospho-D-ribosyl)glycinamide from 5-phospho-alpha-D-ribose 1-diphosphate
Step 1 of 2: amidophosphoribosyltransferase (EC 2.4.2.14). Genes: FOC4_g10011797 (N1REF3)
  5-phospho-beta-D-ribosylamine + L-glutamate + diphosphate = 5-phospho-alpha-D-ribose 1-diphosphate + L-glutamine + H2O [RHEA:14905]

Pathway: IMP biosynthesis via de novo pathway (purine metabolism) in Fusarium odoratissimum.
